5-methoxycarbonylmethyl-2-thiouridine-tRNA biosynthesis in Terfezia boudieri ATCC MYA-4762

Class: tRNA modification. Proteins placed by automatic annotation (unreviewed entries).

Member: molybdopterin synthase sulfurtransferase (EC 2.8.1.11); molybdopterin-synthase adenylyltransferase (EC 2.7.7.80). Genes: uba4 (L211DRAFT_786333, A0A3N4M0F1)
  [molybdopterin-synthase sulfur-carrier protein]-C-terminal Gly-Gly-AMP + S-sulfanyl-L-cysteinyl-[cysteine desulfurase] + AH2 = [molybdopterin-synthase sulfur-carrier protein]-C-terminal-Gly-aminoethanethioate + L-cysteinyl-[cysteine desulfurase] + A + AMP + 2 H(+) [RHEA:48612]
  [molybdopterin-synthase sulfur-carrier protein]-C-terminal Gly-Gly + ATP + H(+) = [molybdopterin-synthase sulfur-carrier protein]-C-terminal Gly-Gly-AMP + diphosphate [RHEA:43616]
Member: tRNA carboxymethyluridine synthase (EC 2.3.1.311). Genes: L211DRAFT_839020 (A0A3N4LJX3)
  uridine(34) in tRNA + acetyl-CoA + S-adenosyl-L-methionine + H2O = 5-(carboxymethyl)uridine(34) in tRNA + 5'-deoxyadenosine + L-methionine + CoA + 2 H(+) [RHEA:61020]
Other members. Genes: NCS2 (L211DRAFT_814915, A0A3N4LE60), NCS6 (L211DRAFT_827774, A0A3N4LLL1), L211DRAFT_858106 (A0A3N4LM58), L211DRAFT_808714 (A0A3N4LQ19), L211DRAFT_783197 (A0A3N4LR39), L211DRAFT_841287 (A0A3N4LS23), L211DRAFT_856090 (A0A3N4LYG8), L211DRAFT_801997 (A0A3N4M3T3)
